A KEGG organism pathway
Organism: Baekduia soli (Prokaryotes > Bacteria > Actinomycetota > Baekduia)
Genes are placed on KEGG's reference pathway by orthology. The organism may not use every step.

[Genes]
- fliE (FSW04_04025): flagellar hook-basal body complex protein FliE [K02408]
- fliF (FSW04_04030): flagellar M-ring protein FliF [K02409]
- fliG (FSW04_04035): flagellar motor switch protein FliG [K02410]
- FSW04_04040: hypothetical protein [K02411]
- FSW04_04045: FliI/YscN family ATPase [K02412; EC 7.4.2.8]
- fliJ (FSW04_04050): flagellar export protein FliJ [K02413]
- FSW04_04115: hypothetical protein [K02416]
- FSW04_04120: hypothetical protein [K02417]
- fliN (FSW04_04145): flagellar motor switch protein FliN [K02417]
- FSW04_04150: FliO/MopB family protein [K02418]
- fliP (FSW04_04155): flagellar type III secretion system pore protein FliP [K02419]
- fliQ (FSW04_04160): flagellar biosynthesis protein FliQ [K02420]
- FSW04_04165: flagellar biosynthetic protein FliR [K02421]
- flhA (FSW04_04175): flagellar biosynthesis protein FlhA [K02400]
- flhB (FSW04_04170): flagellar biosynthesis protein FlhB [K02401]
- flgB (FSW04_04015): flagellar basal body rod protein FlgB [K02387]
- flgC (FSW04_04020): flagellar basal body rod protein FlgC [K02388]
- FSW04_04065: hypothetical protein [K02389]
- FSW04_04075: flagellar hook-basal body complex protein [K02390]
- FSW04_03970: flagellar hook-basal body protein [K02391]
- FSW04_03965: flagellar hook-basal body protein [K02392]
- flgK (FSW04_03950): flagellar hook-associated protein FlgK [K02396]
- flgL (FSW04_03945): flagellar hook-associated protein 3 [K02397]
- FSW04_04195: flagellin FliC [K02406]
- FSW04_03930: flagellin FliC [K02406]
- FSW04_04000: hypothetical protein [K02407]
- fliS (FSW04_04005): flagellar export chaperone FliS [K02422]
- FSW04_04130: motility protein A [K02556]
- FSW04_04135: OmpA family protein [K02557]
- FSW04_08465: sigma-70 family RNA polymerase sigma factor [K03086]
- rpoD (FSW04_24675): RNA polymerase sigma factor RpoD [K03086]
- FSW04_08870: sigma-70 family RNA polymerase sigma factor [K03086]
- FSW04_16460: sigma-70 family RNA polymerase sigma factor [K03086]
- whiG (FSW04_14690): RNA polymerase sigma factor WhiG [K02405]
- FSW04_10390: FliA/WhiG family RNA polymerase sigma factor [K02405]
- FSW04_03985: FliA/WhiG family RNA polymerase sigma factor [K02405]

This pathway is Flagellar assembly - Baekduia soli.
KEGG pathway bsol02040
Class: Cellular Processes > Cell motility
